Methylamine degradation in Nocardioides marinus

Class: One-carbon metabolism. Proteins placed by automatic annotation (unreviewed entries).

Other members. Genes: BKA05_002470 (A0A7Y9YIB8)
